Selenocysteinyl-tRNA(Sec) biosynthesis in Methanolobus halotolerans

Class: Aminoacyl-tRNA biosynthesis. Proteins placed by automatic annotation (unreviewed entries).

Sub-pathway: L-seryl-tRNA(Sec) from L-serine and tRNA(Sec)
Step 1 of 1: serine--tRNA ligase (EC 6.1.1.11). Genes: serS (CUN85_03565, A0A4E0Q0T4)
  tRNA(Ser) + L-serine + ATP = L-seryl-tRNA(Ser) + AMP + diphosphate + H(+) [RHEA:12292]
  tRNA(Sec) + L-serine + ATP = L-seryl-tRNA(Sec) + AMP + diphosphate + H(+) [RHEA:42580]
